D-glucarate degradation in Streptomyces kanamyceticus

Class: Carbohydrate acid metabolism. Proteins placed by automatic annotation (unreviewed entries).

Sub-pathway: 2,5-dioxopentanoate from D-glucarate
Step 2 of 2: 5-dehydro-4-deoxyglucarate dehydratase (EC 4.2.1.41). Genes: CP970_33635 (A0A5J6GQ81)
  5-dehydro-4-deoxy-D-glucarate + H(+) = 2,5-dioxopentanoate + CO2 + H2O [RHEA:24608]
